A KEGG organism pathway
Organism: Sutcliffiella horikoshii (Prokaryotes > Bacteria > Bacilli > Sutcliffiella)
Projected from a reference pathway through KEGG orthologs, so not all of it need apply to this organism.

[Genes]
- B4U37_12905: 30S ribosomal protein S1 [K02945]
- B4U37_10095: 30S ribosomal protein S2 [K02967]
- B4U37_00690: 30S ribosomal protein S3 [K02982]
- B4U37_16955: 30S ribosomal protein S4 [K02986]
- B4U37_00745: 30S ribosomal protein S5 [K02988]
- B4U37_21520: 30S ribosomal protein S6 [K02990]
- B4U37_00640: 30S ribosomal protein S7 [K02992]
- B4U37_00730: 30S ribosomal protein S8 [K02994]
- B4U37_00835: 30S ribosomal protein S9 [K02996]
- B4U37_00655: 30S ribosomal protein S10 [K02946]
- B4U37_00795: 30S ribosomal protein S11 [K02948]
- B4U37_00635: 30S ribosomal protein S12 [K02950]
- B4U37_00790: 30S ribosomal protein S13 [K02952]
- B4U37_04055: 30S ribosomal protein S14 [K02954]
- B4U37_00725: 30S ribosomal protein S14 [K02954]
- B4U37_10190: 30S ribosomal protein S15 [K02956]
- B4U37_09840: 30S ribosomal protein S16 [K02959]
- B4U37_00705: 30S ribosomal protein S17 [K02961]
- B4U37_21510: 30S ribosomal protein S18 [K02963]
- B4U37_00680: 30S ribosomal protein S19 [K02965]
- B4U37_15400: 30S ribosomal protein S20 [K02968]
- B4U37_15320: 30S ribosomal protein S21 [K02970]
- B4U37_00600: 50S ribosomal protein L1 [K02863]
- B4U37_00675: 50S ribosomal protein L2 [K02886]
- B4U37_00660: 50S ribosomal protein L3 [K02906]
- B4U37_00665: 50S ribosomal protein L4 [K02926]
- B4U37_00720: 50S ribosomal protein L5 [K02931]
- B4U37_00735: 50S ribosomal protein L6 [K02933]
- B4U37_00610: 50S ribosomal protein L7/L12 [K02935]
- B4U37_21495: 50S ribosomal protein L9 [K02939]
- B4U37_00605: 50S ribosomal protein L10 [K02864]
- B4U37_00595: 50S ribosomal protein L11 [K02867]
- B4U37_00830: 50S ribosomal protein L13 [K02871]
- B4U37_00710: 50S ribosomal protein L14 [K02874]
- B4U37_00755: 50S ribosomal protein L15 [K02876]
- B4U37_00695: 50S ribosomal protein L16 [K02878]
- B4U37_00805: 50S ribosomal protein L17 [K02879]
- B4U37_00740: 50S ribosomal protein L18 [K02881]
- B4U37_09860: 50S ribosomal protein L19 [K02884]
- B4U37_16500: 50S ribosomal protein L20 [K02887]
- B4U37_15950: 50S ribosomal protein L21 [K02888]
- B4U37_00685: 50S ribosomal protein L22 [K02890]
- B4U37_00670: 50S ribosomal protein L23 [K02892]
- B4U37_00715: 50S ribosomal protein L24 [K02895]
- B4U37_00300: 50S ribosomal protein L25/general stress protein Ctc [K02897]
- B4U37_15940: 50S ribosomal protein L27 [K02899]
- B4U37_09745: 50S ribosomal protein L28 [K02902]
- B4U37_00700: 50S ribosomal protein L29 [K02904]
- B4U37_00750: 50S ribosomal protein L30 [K02907]
- B4U37_20485: 50S ribosomal protein L31 [K02909]
- B4U37_09380: 50S ribosomal protein L32 [K02911]
- B4U37_14960: 50S ribosomal protein L33 [K02913]
- B4U37_00580: 50S ribosomal protein L33 [K02913]
- B4U37_21600: 50S ribosomal protein L34 [K02914]
- B4U37_16505: 50S ribosomal protein L35 [K02916]
- B4U37_00785: 50S ribosomal protein L36 [K02919]
- B4U37_00630: 50S ribosomal protein L7ae-like protein [K07590]
- B4U37_00045: 16S ribosomal RNA [K01977]
- B4U37_00160: 16S ribosomal RNA [K01977]
- B4U37_05315: 16S ribosomal RNA [K01977]
- B4U37_17750: 16S ribosomal RNA [K01977]
- B4U37_02205: 16S ribosomal RNA [K01977]
- B4U37_00890: 16S ribosomal RNA [K01977]
- B4U37_01555: 16S ribosomal RNA [K01977]
- B4U37_00475: 16S ribosomal RNA [K01977]
- B4U37_01560: 23S ribosomal RNA [K01980]
- B4U37_00060: 23S ribosomal RNA [K01980]
- B4U37_00480: 23S ribosomal RNA [K01980]
- B4U37_00165: 23S ribosomal RNA [K01980]
- B4U37_17745: 23S ribosomal RNA [K01980]
- B4U37_00895: 23S ribosomal RNA [K01980]
- B4U37_02210: 23S ribosomal RNA [K01980]
- B4U37_05320: 23S ribosomal RNA [K01980]
- rrf (B4U37_00065): 5S ribosomal RNA [K01985]
- rrf (B4U37_00170): 5S ribosomal RNA [K01985]
- rrf (B4U37_00485): 5S ribosomal RNA [K01985]
- rrf (B4U37_00900): 5S ribosomal RNA [K01985]
- rrf (B4U37_01565): 5S ribosomal RNA [K01985]
- rrf (B4U37_02215): 5S ribosomal RNA [K01985]
- rrf (B4U37_17740): 5S ribosomal RNA [K01985]
- rrf (B4U37_05325): 5S ribosomal RNA [K01985]

This pathway is Ribosome - Sutcliffiella horikoshii.
KEGG pathway bhk03010
Class: Genetic Information Processing > Translation
